Amino sugar and nucleotide sugar metabolism - Streptomyces mirabilis
KEGG pathway smib00520
Organism: Streptomyces mirabilis (Prokaryotes > Bacteria > Actinomycetota > Streptomyces)
Derived from the reference map by orthology, which does not show that the pathway is active here.
Only part of this genome's gene assignments is listed here.
Class: Metabolism > Glycan biosynthesis and metabolism

## UDP-MurNAc biosynthesis, Fru-6P => UDP-MurNAc (module M00995, complete in this genome)
1. D-Fructose 6-phosphate => D-Glucosamine 6-phosphate. L-Glutamine + D-Fructose 6-phosphate <=> L-Glutamate + D-Glucosamine 6-phosphate (R00768, EC 2.6.1.16). Catalysed by glutamine---fructose-6-phosphate transaminase (isomerizing): SMIR_11545, glmS (SMIR_14415), glmS (SMIR_24260).
2. D-Glucosamine 6-phosphate <=> alpha-D-Glucosamine 1-phosphate. alpha-D-Glucosamine 1-phosphate <=> D-Glucosamine 6-phosphate (R02060, EC 5.4.2.10). Catalysed by phosphoglucosamine mutase: SMIR_14430.
3. alpha-D-Glucosamine 1-phosphate => N-Acetyl-alpha-D-glucosamine 1-phosphate. Acetyl-CoA + alpha-D-Glucosamine 1-phosphate <=> CoA + N-Acetyl-alpha-D-glucosamine 1-phosphate (R05332, EC 2.3.1.157). Catalysed by bifunctional UDP-N-acetylglucosamine pyrophosphorylase / glucosamine-1-phosphate N-acetyltransferase: glmU (SMIR_22285).
4. N-Acetyl-alpha-D-glucosamine 1-phosphate => UDP-N-acetyl-alpha-D-glucosamine. UTP + N-Acetyl-alpha-D-glucosamine 1-phosphate <=> Diphosphate + UDP-N-acetyl-alpha-D-glucosamine (R00416, EC 2.7.7.23). Catalysed by bifunctional UDP-N-acetylglucosamine pyrophosphorylase / glucosamine-1-phosphate N-acetyltransferase: glmU.
5. UDP-N-acetyl-alpha-D-glucosamine => UDP-N-acetyl-3-(1-carboxyvinyl)-D-glucosamine. Reaction R00660.
6. UDP-N-acetyl-3-(1-carboxyvinyl)-D-glucosamine => UDP-N-acetylmuramate. UDP-N-acetylmuramate + NAD+ <=> UDP-N-acetyl-3-(1-carboxyvinyl)-D-glucosamine + NADH + H+ (R03191, EC 1.3.1.98). Catalysed by UDP-N-acetylmuramate dehydrogenase: SMIR_14830. Alternatively: UDP-N-acetylmuramate + NADP+ <=> UDP-N-acetyl-3-(1-carboxyvinyl)-D-glucosamine + NADPH + H+ (R03192, EC 1.3.1.98). Catalysed by UDP-N-acetylmuramate dehydrogenase: SMIR_14830.

## GDP-Man biosynthesis, Fru-6P => GDP-Man (module M01000, complete in this genome)
1. D-Fructose 6-phosphate <=> D-Mannose 6-phosphate. D-Mannose 6-phosphate <=> D-Fructose 6-phosphate (R00772, EC 5.3.1.8). Catalysed by mannose-6-phosphate isomerase: manA (SMIR_22915).
2. D-Mannose 6-phosphate <=> D-Mannose 1-phosphate (R01818, EC 5.4.2.8). Catalysed by mannose-1-phosphate guanylyltransferase / phosphomannomutase: SMIR_33110.
3. D-Mannose 1-phosphate <=> GDP-mannose. GTP + D-Mannose 1-phosphate <=> Diphosphate + GDP-mannose (R00885, EC 2.7.7.13). Catalysed by mannose-1-phosphate guanylyltransferase: SMIR_22845; mannose-1-phosphate guanylyltransferase / phosphomannomutase: SMIR_33110.

## UDP-Gal biosynthesis, Gal => UDP-Gal (module M00554, complete in this genome)
1. alpha-D-Galactose => alpha-D-Galactose 1-phosphate. ATP + alpha-D-Galactose <=> ADP + alpha-D-Galactose 1-phosphate (R01092, EC 2.7.1.6). Catalysed by galactokinase: galK (SMIR_22220).
2. alpha-D-Galactose 1-phosphate <=> UDP-alpha-D-galactose. UDP-glucose + alpha-D-Galactose 1-phosphate <=> D-Glucose 1-phosphate + UDP-alpha-D-galactose (R00955, EC 2.7.7.12). Catalysed by UDPglucose--hexose-1-phosphate uridylyltransferase: galT (SMIR_22210), SMIR_40975, galT (SMIR_41425).

## UDP-Glc biosynthesis, Glc => UDP-Glc (module M00549, partly present)
1. alpha-D-Glucose => alpha-D-Glucose 6-phosphate. ATP + alpha-D-Glucose <=> ADP + alpha-D-Glucose 6-phosphate (R01786, EC 2.7.1.2). Catalysed by glucokinase: SMIR_05350, SMIR_20565, SMIR_28315, SMIR_35320. Alternatively: Polyphosphate + alpha-D-Glucose <=> Polyphosphate + alpha-D-Glucose 6-phosphate (R02189, EC 2.7.1.63). Catalysed by polyphosphate glucokinase: SMIR_12405.
2. alpha-D-Glucose 6-phosphate <=> D-Glucose 1-phosphate. Reaction R00959.
3. D-Glucose 1-phosphate <=> UDP-glucose. UTP + D-Glucose 1-phosphate <=> Diphosphate + UDP-glucose (R00289, EC 2.7.7.9). Catalysed by UTP--glucose-1-phosphate uridylyltransferase: galU (SMIR_21915), SMIR_41320.

## Further reactions
- 1,6-Anhydro-N-acetyl-beta-muramate => N-Acetylmuramic acid 6-phosphate. ATP + 1,6-Anhydro-N-acetyl-beta-muramate + H2O <=> ADP + N-Acetylmuramic acid 6-phosphate (R12755, EC 2.7.1.170). Catalysed by anhydro-N-acetylmuramic acid kinase: SMIR_01310.
- UDP-glucose <=> UDP-alpha-D-galactose (R00291, EC 5.1.3.2). Catalysed by UDP-glucose 4-epimerase: galE (SMIR_00945), SMIR_15810, galE (SMIR_22215), galE (SMIR_23115).
- D-Glucosamine 6-phosphate => D-Fructose 6-phosphate. D-Glucosamine 6-phosphate + H2O <=> D-Fructose 6-phosphate + Ammonia (R00765, EC 3.5.99.6). Catalysed by glucosamine-6-phosphate deaminase: nagB (SMIR_11555).
- UDP-N-acetyl-alpha-D-glucosamine <=> UDP-N-acetyl-D-mannosamine (R00420, EC 5.1.3.14). Catalysed by UDP-N-acetylglucosamine 2-epimerase (non-hydrolysing): wecB (SMIR_15450).
- N-Acetyl-D-glucosamine 6-phosphate => D-Glucosamine 6-phosphate. N-Acetyl-D-glucosamine 6-phosphate + H2O <=> D-Glucosamine 6-phosphate + Acetate (R02059, EC 3.5.1.25). Catalysed by N-acetylglucosamine-6-phosphate deacetylase: nagA (SMIR_20560).
- N-Acetyl-D-glucosamine => N-Acetyl-D-glucosamine 6-phosphate. Protein N(pi)-phospho-L-histidine + N-Acetyl-D-glucosamine <=> Protein histidine + N-Acetyl-D-glucosamine 6-phosphate (R05199, EC 2.7.1.193). Catalysed by sugar PTS system EIIA component: SMIR_33085; N-acetylglucosamine PTS system EIICBA or EIICB component: SMIR_23580, SMIR_23585.
- Chitosan => D-Glucosaminide. Chitosan + H2O <=> D-Glucosaminide + Chitosan (R02833, EC 3.2.1.132). Catalysed by chitosanase: SMIR_28875.
- D-Glucosaminide => D-Glucosamine. D-Glucosamine + D-Glucosaminide <=> D-Glucosaminide + H2O (R01966, EC 3.2.1.165). Catalysed by exo-1,4-beta-D-glucosaminidase: SMIR_37925.
- Chitobiose => N-Acetyl-D-glucosamine. Chitobiose + H2O <=> 2 N-Acetyl-D-glucosamine (R00022, EC 3.2.1.52). Catalysed by beta-N-acetylhexosaminidase: SMIR_14885.
- N-Acetylmuramic acid 6-phosphate <=> N-Acetyl-D-glucosamine 6-phosphate. (R)-Lactate + N-Acetyl-D-glucosamine 6-phosphate <=> N-Acetylmuramic acid 6-phosphate + H2O (R08555, EC 4.2.1.126). Catalysed by N-acetylmuramic acid 6-phosphate etherase: murQ (SMIR_20670).
- N-Acetylmuramate => N-Acetylmuramic acid 6-phosphate. N-Acetylmuramate + Protein N(pi)-phospho-L-histidine <=> N-Acetylmuramic acid 6-phosphate + Protein histidine (R08559, EC 2.7.1.192). Catalysed by sugar PTS system EIIA component: SMIR_33085.
- alpha-D-Glucose 6-phosphate <=> beta-D-Fructose 6-phosphate (R02740, EC 5.3.1.9). Catalysed by glucose-6-phosphate isomerase: pgi (SMIR_01940), pgi (SMIR_29480).
- alpha-D-Glucose 6-phosphate <=> D-Fructose 6-phosphate (R13199, EC 5.3.1.9). Catalysed by glucose-6-phosphate isomerase: pgi.
- D-Glucose 1-phosphate <=> ADP-glucose. ATP + D-Glucose 1-phosphate <=> Diphosphate + ADP-glucose (R00948, EC 2.7.7.27). Catalysed by glucose-1-phosphate adenylyltransferase: glgC (SMIR_00025).
- D-Glucose 1-phosphate <=> CDP-glucose. CTP + D-Glucose 1-phosphate <=> Diphosphate + CDP-glucose (R00956, EC 2.7.7.33). Catalysed by glucose-1-phosphate cytidylyltransferase: SMIR_07870.
- D-Glucose 1-phosphate => dTDP-glucose. dTTP + D-Glucose 1-phosphate <=> Diphosphate + dTDP-glucose (R02328, EC 2.7.7.24). Catalysed by glucose-1-phosphate thymidylyltransferase: rfbA (SMIR_12835).
- 1,4-beta-D-Xylan => D-Xylose. D-Xylose + 1,4-beta-D-Xylan <=> 1,4-beta-D-Xylan + H2O (R01433, EC 3.2.1.37). Catalysed by xylan 1,4-beta-xylosidase: SMIR_06810.
- Arabinan => L-Arabinose. Arabinan + H2O <=> Arabinan + L-Arabinose (R01762, EC 3.2.1.55). Catalysed by alpha-L-arabinofuranosidase: SMIR_26520; non-reducing end alpha-L-arabinofuranosidase: SMIR_27295.
- GDP-mannose => GDP-D-mannuronate. GDP-mannose + H2O + 2 NAD+ <=> GDP-D-mannuronate + 2 NADH + 2 H+ (R00880, EC 1.1.1.132). Catalysed by GDP-mannose 6-dehydrogenase: SMIR_07815.
- D-Glucose => alpha-D-Glucose 6-phosphate. Protein N(pi)-phospho-L-histidine + D-Glucose <=> Protein histidine + alpha-D-Glucose 6-phosphate (R02738, EC 2.7.1.199). Catalysed by sugar PTS system EIIA component: SMIR_33085.

## Modules complete in this genome
- UDP-Gal biosynthesis, Gal => UDP-Gal (M00554)
- UDP-GlcNAc biosynthesis, prokaryotes, Fru-6P => UDP-GlcNAc (M00909)
- UDP-MurNAc biosynthesis, Fru-6P => UDP-MurNAc (M00995)
- GDP-Man biosynthesis, Fru-6P => GDP-Man (M01000)
